Pathway: Nicotinate and nicotinamide metabolism - Microbacterium esteraromaticum
KEGG pathway mest00760
Organism: Microbacterium esteraromaticum (Prokaryotes > Bacteria > Actinomycetota > Microbacterium)
Projected from a reference pathway through KEGG orthologs, so not all of it need apply to this organism.
Class: Metabolism > Metabolism of cofactors and vitamins

NAD biosynthesis, aspartate => quinolinate => NAD (module M00115, complete in this genome):
1. L-Aspartate => Iminoaspartate. L-Aspartate + Oxygen <=> Iminoaspartate + Hydrogen peroxide (R00481, EC 1.4.3.16). Catalysed by L-aspartate oxidase: nadB (PTQ19_04665).
2. Iminoaspartate => Quinolinate. Quinolinate + 2 H2O + Orthophosphate <=> Iminoaspartate + Glycerone phosphate (R04292, EC 2.5.1.72). Catalysed by quinolinate synthase: nadA (PTQ19_04670).
3. Quinolinate => Nicotinate D-ribonucleotide. Nicotinate D-ribonucleotide + Diphosphate + CO2 <=> Quinolinate + 5-Phospho-alpha-D-ribose 1-diphosphate (R03348, EC 2.4.2.19). Catalysed by nicotinate-nucleotide pyrophosphorylase (carboxylating): nadC (PTQ19_04660).
4. Nicotinate D-ribonucleotide <=> Deamino-NAD+. ATP + Nicotinate D-ribonucleotide <=> Diphosphate + Deamino-NAD+ (R03005, EC 2.7.7.18). Catalysed by nicotinate-nucleotide adenylyltransferase: nadD (PTQ19_08980).
5. Deamino-NAD+ => NAD+. ATP + Deamino-NAD+ + Ammonia <=> AMP + Diphosphate + NAD+ (R00189, EC 6.3.1.5). Catalysed by NAD+ synthase: nadE (PTQ19_02690).

Further reactions:
  Succinate semialdehyde => Succinate. Succinate semialdehyde + NAD+ + H2O <=> Succinate + NADH + H+ (R00713, EC 1.2.1.16). Catalysed by succinate-semialdehyde dehydrogenase / glutarate-semialdehyde dehydrogenase: PTQ19_12395, PTQ19_12400.
  Succinate semialdehyde => Succinate. Succinate semialdehyde + NADP+ + H2O <=> Succinate + NADPH + H+ (R00714, EC 1.2.1.16, 1.2.1.79). Catalysed by succinate-semialdehyde dehydrogenase / glutarate-semialdehyde dehydrogenase: PTQ19_12395, PTQ19_12400.
  Nicotinate D-ribonucleotide <=> Nicotinate. Nicotinate D-ribonucleotide + Diphosphate + ADP + Orthophosphate <=> Nicotinate + 5-Phospho-alpha-D-ribose 1-diphosphate + ATP + H2O + H+ (R01724, EC 6.3.4.21). Catalysed by nicotinate phosphoribosyltransferase: PTQ19_10545.
  Nicotinate D-ribonucleotide => Nicotinate D-ribonucleoside. Nicotinate D-ribonucleotide + H2O <=> Nicotinate D-ribonucleoside + Orthophosphate (R03346, EC 3.1.3.5). Catalysed by 5'-nucleotidase: PTQ19_15060.
  Nicotinate D-ribonucleoside <=> Nicotinate. Nicotinate D-ribonucleoside + Orthophosphate <=> Nicotinate + alpha-D-Ribose 1-phosphate + H+ (R02295, EC 2.4.2.1). Catalysed by purine-nucleoside phosphorylase: PTQ19_10640.
  Deamino-NAD+ => Nicotinate D-ribonucleotide. Deamino-NAD+ + H2O <=> AMP + Nicotinate D-ribonucleotide (R03004, EC 3.6.1.22). Catalysed by NAD+ diphosphatase: nudC (PTQ19_04910).
  Nicotinamide => Nicotinate. Nicotinamide + H2O <=> Nicotinate + Ammonia (R01268, EC 3.5.1.19). Catalysed by nicotinamidase/pyrazinamidase: PTQ19_11705.
  NAD+ => Nicotinamide D-ribonucleotide. NAD+ + H2O <=> AMP + Nicotinamide D-ribonucleotide (R00103, EC 3.6.1.22). Catalysed by NAD+ diphosphatase: nudC.
  Nicotinamide D-ribonucleotide <=> NAD+. ATP + Nicotinamide D-ribonucleotide <=> Diphosphate + NAD+ (R00137, EC 2.7.7.18). Catalysed by nicotinate-nucleotide adenylyltransferase: nadD.
  NAD+ => NADP+. ATP + NAD+ <=> ADP + NADP+ (R00104, EC 2.7.1.23). Catalysed by NAD+ kinase: PTQ19_09805.
  NAD+ <=> NADP+. NADPH + NAD+ + H+ <=> NADP+ + NADH + H+ (R13176, EC 7.1.1.1). Catalysed by proton-translocating NAD(P)+ transhydrogenase subunit alpha: PTQ19_13640; proton-translocating NAD(P)+ transhydrogenase subunit beta: pntB (PTQ19_13635).
  Nicotinamide D-ribonucleotide => Nicotinate D-ribonucleotide. Nicotinamide D-ribonucleotide + H2O <=> Nicotinate D-ribonucleotide + Ammonia (R02322, EC 3.5.1.42). Catalysed by nicotinamide-nucleotide amidase: PTQ19_06060.
  Nicotinamide D-ribonucleotide => Nicotinamide-beta-riboside. Nicotinamide D-ribonucleotide + H2O <=> Nicotinamide-beta-riboside + Orthophosphate (R02323, EC 3.1.3.5). Catalysed by 5'-nucleotidase: PTQ19_15060.
  Nicotinamide-beta-riboside <=> Nicotinamide. Nicotinamide-beta-riboside + Orthophosphate <=> Nicotinamide + alpha-D-Ribose 1-phosphate (R02294, EC 2.4.2.1). Catalysed by purine-nucleoside phosphorylase: PTQ19_10640.

Modules complete in this genome:
  NAD biosynthesis, aspartate => quinolinate => NAD (M00115)
